Siroheme biosynthesis in Eikenella halliae

Class: Porphyrin-containing compound metabolism. Proteins placed by automatic annotation (unreviewed entries).

Sub-pathway: precorrin-2 from uroporphyrinogen III
Step 1 of 1: uroporphyrinogen-III C-methyltransferase (EC 2.1.1.107); precorrin-2 dehydrogenase (EC 1.3.1.76); sirohydrochlorin ferrochelatase (EC 4.99.1.4). Genes: cysG (A7Q00_10330, A0A1B6VWP5)
  uroporphyrinogen III + 2 S-adenosyl-L-methionine = precorrin-2 + 2 S-adenosyl-L-homocysteine + H(+) [RHEA:32459]
  precorrin-2 + NAD(+) = sirohydrochlorin + NADH + 2 H(+) [RHEA:15613]
  siroheme + 2 H(+) = sirohydrochlorin + Fe(2+) [RHEA:24360]
